Histidine metabolism in Chryseobacterium taihuense CGMCC 1 10941
Subsystem of EMBL GEMs Chryseobacterium taihuense CGMCC 1 10941, a genome-scale metabolic model of Chryseobacterium taihuense CGMCC 1 10941. It holds 14 reactions and 13 genes.
The model file names no subsystems; reactions are grouped by the subsystem or pathway that their identifiers have in BiGG, VMH, KEGG or MetaCyc, so a group may be only a fragment of its pathway.

- ATP + Alpha-D-Ribose 5-phosphate <=> AMP + H+ + 5-Phospho-alpha-D-ribose 1-diphosphate in the cytosol. Phosphoribosylpyrophosphate synthetase (EC 2.7.6.1), encoded by WP_089744595.1.
- ATP + 5-Phospho-alpha-D-ribose 1-diphosphate => Diphosphate + 1-(5-Phosphoribosyl)-ATP in the cytosol. ATP phosphoribosyltransferase (EC 2.4.2.17), encoded by WP_089744788.1.
- H2O + 1-(5-Phosphoribosyl)-ATP => H+ + Diphosphate + 1-(5-Phosphoribosyl)-AMP in the cytosol. Phosphoribosyl-ATP pyrophosphatase (EC 3.6.1.31), encoded by WP_089744781.1 or WP_089744787.1.
- H2O + 1-(5-Phosphoribosyl)-AMP => 1-(5-Phosphoribosyl)-5-[(5-phosphoribosylamino)methylideneamino]imidazole-4-carboxamide in the cytosol. Phosphoribosyl-AMP cyclohydrolase (EC 3.5.4.19), encoded by WP_089744781.1 or WP_089744787.1.
- 1-(5-Phosphoribosyl)-5-[(5-phosphoribosylamino)methylideneamino]imidazole-4-carboxamide <=> 5-[(5-phospho-1-deoxyribulos-1-ylamino)methylideneamino]-1-(5-phosphoribosyl)imidazole-4-carboxamide in the cytosol. 1-(5-phosphoribosyl)-5-[(5-phosphoribosylamino)methylideneamino)imidazole-4-carboxamide isomerase (EC 5.3.1.16), encoded by WP_089744783.1.
- L-Glutamine + 5-[(5-phospho-1-deoxyribulos-1-ylamino)methylideneamino]-1-(5-phosphoribosyl)imidazole-4-carboxamide => 5-Amino-1-(5-Phospho-D-ribosyl)imidazole-4-carboxamide + D-erythro-1-(Imidazol-4-yl)glycerol 3-phosphate + L-Glutamate + H+ in the cytosol. Imidazole-glycerol-3-phosphate synthase (EC 4.1.3.-), encoded by WP_089744782.1 or (WP_089744782.1 and WP_089744784.1).
- D-erythro-1-(Imidazol-4-yl)glycerol 3-phosphate => H2O + 3-(Imidazol-4-yl)-2-oxopropyl phosphate in the cytosol. Imidazoleglycerol-phosphate dehydratase (EC 4.2.1.19), encoded by WP_089744785.1.
- L-Glutamate + 3-(Imidazol-4-yl)-2-oxopropyl phosphate => 2-Oxoglutarate + L-Histidinol phosphate in the cytosol. Histidinol-phosphate transaminase (EC 2.6.1.9), encoded by WP_089744786.1.
- H2O + L-Histidinol phosphate => L-Histidinol + Phosphate in the cytosol. Histidinol-phosphatase (EC 3.1.3.15), encoded by WP_089744785.1.
- H2O + L-Histidinol + 2 NAD+ => 3 H+ + L-Histidine + 2 NADH in the cytosol. Histidinol dehydrogenase (EC 1.1.1.23), encoded by WP_089744787.1.
- L-Histidine => Ammonium + Urocanate in the cytosol. Histidase r (EC 4.3.1.3), encoded by WP_089745247.1.
- H2O + Urocanate => 4-Imidazolone-5-propanoate in the cytosol. Urocanase (EC 4.2.1.49), encoded by WP_089742674.1.
- H2O + 4-Imidazolone-5-propanoate => H+ + N-Formimidoyl-L-glutamate in the cytosol. Imidazolonepropionase (EC 3.5.2.7), encoded by WP_089745547.1.
- H+ + H2O + N-Formimidoyl-L-glutamate => L-Glutamate + Formamide in the cytosol. Formimidoylglutamase (EC 3.5.3.8), encoded by WP_089745545.1.

Genes: WP_089744788.1, WP_089745545.1, WP_089745247.1, WP_089744787.1, WP_089744785.1, WP_089744786.1, WP_089744782.1, WP_089744784.1, WP_089745547.1, WP_089744781.1, WP_089744783.1, WP_089744595.1, WP_089742674.1